Chromatin organisation > nucleosome remodeling > ISWI chromatin remodeling complexes > ISWI-CDD complex
Chara braunii, MapMan bin assignment (PLAZA 5.0)

Identifier: 12.4.2.4
Parent bin: Chromatin organisation > nucleosome remodeling > ISWI chromatin remodeling complexes
Child terms with annotated genes: Chromatin organisation > nucleosome remodeling > ISWI chromatin remodeling complexes > ISWI-CDD complex > component DDR (1); Chromatin organisation > nucleosome remodeling > ISWI chromatin remodeling complexes > ISWI-CDD complex > component DDW (1)

Chromatin organisation > nucleosome remodeling > ISWI chromatin remodeling complexes > ISWI-CDD complex > component DDR (1):
CBR_g48718

Chromatin organisation > nucleosome remodeling > ISWI chromatin remodeling complexes > ISWI-CDD complex > component DDW (1):
CBR_g15970
